Transport in unclassified Sutterellaceae (metagenomic species pangenome msp_1728)
Subsystem of Gut microbiome atlas model msp_1728, a genome-scale metabolic model of unclassified Sutterellaceae (metagenomic species pangenome msp_1728). It holds 129 reactions.
The model file names no subsystems; reactions are grouped by the subsystem or pathway that their identifiers have in BiGG, VMH, KEGG or MetaCyc, so a group may be only a fragment of its pathway.

1. t_Cl
   Cl- [boundary] ⇌ Cl- [cytosol]

2. t_Sulfate
   Sulfate [boundary] ⇌ Sulfate [cytosol]

3. t_Cu2+
   Cu2+ [boundary] ⇌ Cu2+ [cytosol]

4. t_Mg
   Mg [boundary] ⇌ Mg [cytosol]

5. t_Ca2+
   Ca2+ [boundary] ⇌ Ca2+ [cytosol]

6. t_NH3
   NH3 [boundary] ⇌ NH3 [cytosol]

7. t_H2O
   H2O [boundary] ⇌ H2O [cytosol]

8. t_Biomass
   Biomass [boundary] ⇌ Biomass [cytosol]

9. t_D-Lactate
   D-Lactate [boundary] ⇌ D-Lactate [cytosol]

10. t_Ethanol
   Ethanol [boundary] ⇌ Ethanol [cytosol]

11. t_Formate
   Formate [boundary] ⇌ Formate [cytosol]

12. t_H2
   H2 [boundary] ⇌ H2 [cytosol]

13. t_Nitrite
   Nitrite [boundary] ⇌ Nitrite [cytosol]

14. t_Phosphate
   Phosphate [boundary] ⇌ Phosphate [cytosol]

15. t_Propionate
   Propionate [boundary] ⇌ Propionate [cytosol]

16. t_O2
   O2 [boundary] ⇌ O2 [cytosol]

17. t_CO2
   CO2 [boundary] ⇌ CO2 [cytosol]

18. t_Acetate
   Acetate [boundary] ⇌ Acetate [cytosol]

19. t_Succinate
   Succinate [boundary] ⇌ Succinate [cytosol]

20. t_H2S
   H2S [boundary] ⇌ H2S [cytosol]

21. t_Fe2
   Fe2+ [boundary] ⇌ Fe2+ [cytosol]

22. t_fe3
   fe3 [boundary] ⇌ fe3 [cytosol]

23. t_Acetaldehyde
   Acetaldehyde [boundary] ⇌ Acetaldehyde [cytosol]

24. t_Adenosine
   Adenosine [boundary] ⇌ Adenosine [cytosol]

25. t_Allantoin
   Allantoin [boundary] ⇌ Allantoin [cytosol]

26. t_AMP
   AMP [boundary] ⇌ AMP [cytosol]

27. t_BIOT
   BIOT [boundary] ⇌ BIOT [cytosol]

28. t_Choline
   Choline [boundary] ⇌ Choline [cytosol]

29. t_Cytidine
   Cytidine [boundary] ⇌ Cytidine [cytosol]

30. t_Cytosine
   Cytosine [boundary] ⇌ Cytosine [cytosol]

31. t_DAlanine
   D-Alanine [boundary] ⇌ D-Alanine [cytosol]

32. t_Deoxyadenosine
   Deoxyadenosine [boundary] ⇌ Deoxyadenosine [cytosol]

33. t_Deoxyguanosine
   Deoxyguanosine [boundary] ⇌ Deoxyguanosine [cytosol]

34. t_Deoxyinosine
   Deoxyinosine [boundary] ⇌ Deoxyinosine [cytosol]

35. t_Deoxyuridine
   Deoxyuridine [boundary] ⇌ Deoxyuridine [cytosol]

36. t_DRibose
   D-Ribose [boundary] ⇌ D-Ribose [cytosol]

37. t_DSerine
   D-Serine [boundary] ⇌ D-Serine [cytosol]

38. t_Glycerol
   Glycerol [boundary] ⇌ Glycerol [cytosol]

39. t_GSH
   GSH [boundary] ⇌ GSH [cytosol]

40. t_Guanine
   Guanine [boundary] ⇌ Guanine [cytosol]

41. t_H2S2O3
   H2S2O3 [boundary] ⇌ H2S2O3 [cytosol]

42. t_Heme
   Heme [boundary] ⇌ Heme [cytosol]

43. t_Homocysteine
   Homocysteine [boundary] ⇌ Homocysteine [cytosol]

44. t_HYXN
   HYXN [boundary] ⇌ HYXN [cytosol]

45. t_Inosine
   Inosine [boundary] ⇌ Inosine [cytosol]

46. t_LAlanine
   L-Alanine [boundary] ⇌ L-Alanine [cytosol]

47. t_LArginine
   L-Arginine [boundary] ⇌ L-Arginine [cytosol]

48. t_LAsparagine
   L-Asparagine [boundary] ⇌ L-Asparagine [cytosol]

49. t_LAspartate
   L-Aspartate [boundary] ⇌ L-Aspartate [cytosol]

50. t_LCysteine
   L-Cysteine [boundary] ⇌ L-Cysteine [cytosol]

51. t_LGlutamate
   L-Glutamate [boundary] ⇌ L-Glutamate [cytosol]

52. t_LGlutamine
   L-Glutamine [boundary] ⇌ L-Glutamine [cytosol]

53. t_LHistidine
   L-Histidine [boundary] ⇌ L-Histidine [cytosol]

54. t_LInositol
   L-Inositol [boundary] ⇌ L-Inositol [cytosol]

55. t_LIsoleucine
   L-Isoleucine [boundary] ⇌ L-Isoleucine [cytosol]

56. t_LLeucine
   L-Leucine [boundary] ⇌ L-Leucine [cytosol]

57. t_LLysine
   L-Lysine [boundary] ⇌ L-Lysine [cytosol]

58. t_LMethionine
   L-Methionine [boundary] ⇌ L-Methionine [cytosol]

59. t_LPhenylalanine
   L-Phenylalanine [boundary] ⇌ L-Phenylalanine [cytosol]

60. t_LThreonine
   L-Threonine [boundary] ⇌ L-Threonine [cytosol]

61. t_LTryptophan
   L-Tryptophan [boundary] ⇌ L-Tryptophan [cytosol]

62. t_LTyrosine
   L-Tyrosine [boundary] ⇌ L-Tyrosine [cytosol]

63. t_LValine
   L-Valine [boundary] ⇌ L-Valine [cytosol]

64. t_Niacin
   Niacin [boundary] ⇌ Niacin [cytosol]

65. t_Ornithine
   Ornithine [boundary] ⇌ Ornithine [cytosol]

66. t_PPi
   PPi [boundary] ⇌ PPi [cytosol]

67. t_Pyridoxol
   Pyridoxol [boundary] ⇌ Pyridoxol [cytosol]

68. t_5Deoxyadenosine
   5'-Deoxyadenosine [boundary] ⇌ 5'-Deoxyadenosine [cytosol]

69. t_Acetoacetate
   Acetoacetate [boundary] ⇌ Acetoacetate [cytosol]

70. t_Calomide
   Calomide [boundary] ⇌ Calomide [cytosol]

71. t_Cbl
   Cbl [boundary] ⇌ Cbl [cytosol]

72. t_Citrate
   Citrate [boundary] ⇌ Citrate [cytosol]

73. t_CysGly
   Cys-Gly [boundary] ⇌ Cys-Gly [cytosol]

74. t_Glycine
   Glycine [boundary] ⇌ Glycine [cytosol]

75. t_Glycolaldehyde
   Glycolaldehyde [boundary] ⇌ Glycolaldehyde [cytosol]

76. t_LProline
   L-Proline [boundary] ⇌ L-Proline [cytosol]

77. t_Methanol
   Methanol [boundary] ⇌ Methanol [cytosol]

78. t_NAcetylDglucosamine
   N-Acetyl-D-glucosamine [boundary] ⇌ N-Acetyl-D-glucosamine [cytosol]

79. t_PM
   PM [boundary] ⇌ PM [cytosol]

80. t_Putrescine
   Putrescine [boundary] ⇌ Putrescine [cytosol]

81. t_Pyridoxal
   Pyridoxal [boundary] ⇌ Pyridoxal [cytosol]

82. t_Riboflavin
   Riboflavin [boundary] ⇌ Riboflavin [cytosol]

83. t_Spermidine
   Spermidine [boundary] ⇌ Spermidine [cytosol]

84. t_Thiamin
   Thiamin [boundary] ⇌ Thiamin [cytosol]

85. t_Uracil
   Uracil [boundary] ⇌ Uracil [cytosol]

86. t_Uridine
   Uridine [boundary] ⇌ Uridine [cytosol]

87. t_Mn2+
   Mn2+ [boundary] ⇌ Mn2+ [cytosol]

88. t_Fumarate
   Fumarate [boundary] ⇌ Fumarate [cytosol]

89. t_Adenine
   Adenine [boundary] ⇌ Adenine [cytosol]

90. t_Nicotinamide
   Nicotinamide [boundary] ⇌ Nicotinamide [cytosol]

91. t_Co2+
   Co2+ [boundary] ⇌ Co2+ [cytosol]

92. t_D-Glutamate
   D-Glutamate [boundary] ⇌ D-Glutamate [cytosol]

93. t_Nitrate
   Nitrate [boundary] ⇌ Nitrate [cytosol]

94. t_Chorismate
   Chorismate [boundary] ⇌ Chorismate [cytosol]

95. t_Folate
   Folate [boundary] ⇌ Folate [cytosol]

96. t_Siroheme
   Siroheme [boundary] ⇌ Siroheme [cytosol]

97. t_Menaquinone 7
   Menaquinone 7 [boundary] ⇌ Menaquinone 7 [cytosol]

98. NADH dehydrogenase (menaquinone-7 & 4 protons), EC 1.6.5.3
   NADH [cytosol] + 5 H+ [cytosol] + Menaquinone 7 [cytosol] → NAD [cytosol] + mql7 [cytosol] + 4 H+ [extracellularC]

99. NADH dehydrogenase (Menaquinone 7 & 2 protons)
   NADH [cytosol] + 3 H+ [cytosol] + Menaquinone 7 [cytosol] → NAD [cytosol] + mql7 [cytosol] + 2 H+ [extracellularC]

100. t_2-Demethylmenaquinone 8
   2-Demethylmenaquinone 8 [boundary] ⇌ 2-Demethylmenaquinone 8 [cytosol]

101. NADH dehydrogenase (demethylmenaquinone-8 & 3 protons) (periplasm), EC 1.6.5.3
   NADH [cytosol] + 2-Demethylmenaquinone 8 [cytosol] + H+ [extracellularC] → NAD [cytosol] + 2-Demethylmenaquinol 8 [cytosol]

102. NADH dehydrogenase (demethylmenaquinone-8 & 2.8 protons), EC 1.6.5.3
   NADH [cytosol] + 3.8 H+ [cytosol] + 2-Demethylmenaquinone 8 [cytosol] → NAD [cytosol] + 2-Demethylmenaquinol 8 [cytosol] + 2.8 H+ [extracellularC]

103. t_Menaquinone 8
   Menaquinone 8 [boundary] ⇌ Menaquinone 8 [cytosol]

104. NADH dehydrogenase (menaquinone-8 & 3 protons) (periplasm), EC 1.6.5.3
   NADH [cytosol] + 4 H+ [cytosol] + Menaquinone 8 [cytosol] → NAD [cytosol] + Menaquinol 8 [cytosol] + 3 H+ [extracellularC]

105. NADH dehydrogenase (menaquinone-8 & 2 protons), EC 1.6.5.3
   NADH [cytosol] + 3 H+ [cytosol] + Menaquinone 8 [cytosol] → NAD [cytosol] + Menaquinol 8 [cytosol] + 2 H+ [extracellularC]

106. t_Ubiquinone-8
   Ubiquinone-8 [boundary] ⇌ Ubiquinone-8 [cytosol]

107. t_2-Oxobutyrate
   2-Oxobutyrate [boundary] ⇌ 2-Oxobutyrate [cytosol]

108. t_3MOP
   3MOP [boundary] ⇌ 3MOP [cytosol]

109. t_ABEE
   ABEE [boundary] ⇌ ABEE [cytosol]

110. t_Glycerol-3-phosphate
   Glycerol-3-phosphate [boundary] ⇌ Glycerol-3-phosphate [cytosol]

111. t_H+
   H+ [boundary] ⇌ H+ [cytosol]

112. t_indol
   indol [boundary] ⇌ indol [cytosol]

113. t_Nicotinamide ribonucleotide
   Nicotinamide ribonucleotide [boundary] ⇌ Nicotinamide ribonucleotide [cytosol]

114. t_PAN
   PAN [boundary] ⇌ PAN [cytosol]

115. t_Pyridoxal phosphate
   Pyridoxal phosphate [boundary] ⇌ Pyridoxal phosphate [cytosol]

116. t_Zn2+
   Zn2+ [boundary] ⇌ Zn2+ [cytosol]

117. t_1,2-Diacyl-sn-glycerol dioctadecanoyl
   1,2-Diacyl-sn-glycerol dioctadecanoyl [boundary] ⇌ 1,2-Diacyl-sn-glycerol dioctadecanoyl [cytosol]

118. t_meso-2,6-Diaminopimelate
   meso-2,6-Diaminopimelate [boundary] ⇌ meso-2,6-Diaminopimelate [cytosol]

119. t_L-Serine
   L-Serine [boundary] ⇌ L-Serine [cytosol]

120. t_L-Fucose
   L-Fucose [boundary] ⇌ L-Fucose [cytosol]

121. t_octanoate
   octanoate [boundary] ⇌ octanoate [cytosol]

122. t_Isovaleric_acid
   Isovaleric acid [boundary] ⇌ Isovaleric acid [cytosol]

123. t_H2O2
   H2O2 [boundary] ⇌ H2O2 [cytosol]

124. NADH dehydrogenase (ubiquinone-8 & 3 protons) (periplasm), EC 1.6.5.3
   NADH [cytosol] + 4 H+ [cytosol] + Ubiquinone-8 [cytosol] → NAD [cytosol] + Ubiquinol-8 [cytosol] + 3 H+ [extracellularC]

125. NADH:ubiquinone oxidoreductase, EC 1.6.5.3, 1.6.99.3
   QH2 [cytosol] → Q [cytosol] + 2 H+ [extracellularC]

126. NADH dehydrogenase (ubiquinone-8 & 4 protons), EC 1.6.5.3
   NADH [cytosol] + 5 H+ [cytosol] + Ubiquinone-8 [cytosol] → NAD [cytosol] + Ubiquinol-8 [cytosol] + 4 H+ [extracellularC]

127. NADH dehydrogenase (methylmenaquinone-7 & 4 protons), EC 1.6.5.3
   NADH [cytosol] + 5 H+ [cytosol] + methylmenaquinone 7 [cytosol] → NAD [cytosol] + methymenaquinol 7 [cytosol] + 4 H+ [extracellularC]

128. NADH dehydrogenase (ubiquinone-8 & 3.5 protons), EC 1.6.5.3
   NADH [cytosol] + 4.5 H+ [cytosol] + Ubiquinone-8 [cytosol] → NAD [cytosol] + Ubiquinol-8 [cytosol] + 3.5 H+ [extracellularC]

129. t_Sulfite
   Sulfite [boundary] ⇌ Sulfite [cytosol]